One subsystem of EMBL GEMs Novosphingobium naphthalenivorans NBRC 102051, a genome-scale metabolic model of Novosphingobium naphthalenivorans NBRC 102051: 122 reactions and 33 genes.
The model file names no subsystems; reactions are grouped by the subsystem or pathway that their identifiers have in BiGG, VMH, KEGG or MetaCyc, so a group may be only a fragment of its pathway.

1. 2-Acyl-sn-glycero-3-phosphoethanolamine (n-C12:0) transporter via facilitated diffusion (periplasm)
   2-Acyl-sn-glycero-3-phosphoethanolamine (n-C12:0) [periplasm] => 2-Acyl-sn-glycero-3-phosphoethanolamine (n-C12:0) [cytosol]

2. 2-Acyl-sn-glycero-3-phosphoethanolamine (n-C14:0) transporter via facilitated diffusion (periplasm)
   2-Acyl-sn-glycero-3-phosphoethanolamine (n-C14:0) [periplasm] => 2-Acyl-sn-glycero-3-phosphoethanolamine (n-C14:0) [cytosol]

3. 2-Acyl-sn-glycero-3-phosphoethanolamine (n-C14:1) transporter via facilitated diffusion (periplasm)
   2-Acyl-sn-glycero-3-phosphoethanolamine (n-C14:1) [periplasm] => 2-Acyl-sn-glycero-3-phosphoethanolamine (n-C14:1) [cytosol]

4. 2-Acyl-sn-glycero-3-phosphoethanolamine (n-C16:0) transporter via facilitated diffusion (periplasm)
   2-Acyl-sn-glycero-3-phosphoethanolamine (n-C16:0) [periplasm] => 2-Acyl-sn-glycero-3-phosphoethanolamine (n-C16:0) [cytosol]

5. 2-Acyl-sn-glycero-3-phosphoethanolamine (n-C16:1) transporter via facilitated diffusion (periplasm)
   2-Acyl-sn-glycero-3-phosphoethanolamine (n-C16:1) [periplasm] => 2-Acyl-sn-glycero-3-phosphoethanolamine (n-C16:1) [cytosol]

6. 2-Acyl-sn-glycero-3-phosphoethanolamine (n-C18:0) transporter via facilitated diffusion (periplasm)
   2-Acyl-sn-glycero-3-phosphoethanolamine (n-C18:0) [periplasm] => 2-Acyl-sn-glycero-3-phosphoethanolamine (n-C18:0) [cytosol]

7. 2-Acyl-sn-glycero-3-phosphoethanolamine (n-C18:1) transporter via facilitated diffusion (periplasm)
   2-Acyl-sn-glycero-3-phosphoethanolamine (n-C18:1) [periplasm] => 2-Acyl-sn-glycero-3-phosphoethanolamine (n-C18:1) [cytosol]

8. 2-Acyl-sn-glycero-3-phosphoglycerol (n-C12:0) transporter via facilitated diffusion (periplasm)
   2-Acyl-sn-glycero-3-phosphoglycerol (n-C12:0) [periplasm] => 2-Acyl-sn-glycero-3-phosphoglycerol (n-C12:0) [cytosol]

9. 2-Acyl-sn-glycero-3-phosphoglycerol (n-C14:0) transporter via facilitated diffusion (periplasm)
   2-Acyl-sn-glycero-3-phosphoglycerol (n-C14:0) [periplasm] => 2-Acyl-sn-glycero-3-phosphoglycerol (n-C14:0) [cytosol]

10. 2-Acyl-sn-glycero-3-phosphoglycerol (n-C14:1) transporter via facilitated diffusion (periplasm)
   2-Acyl-sn-glycero-3-phosphoglycerol (n-C14:1) [periplasm] => 2-Acyl-sn-glycero-3-phosphoglycerol (n-C14:1) [cytosol]

11. 2-Acyl-sn-glycero-3-phosphoglycerol (n-C16:0) transporter via facilitated diffusion (periplasm)
   2-Acyl-sn-glycero-3-phosphoglycerol (n-C16:0) [periplasm] => 2-Acyl-sn-glycero-3-phosphoglycerol (n-C16:0) [cytosol]

12. 2-Acyl-sn-glycero-3-phosphoglycerol (n-C16:1) transporter via facilitated diffusion (periplasm)
   2-Acyl-sn-glycero-3-phosphoglycerol (n-C16:1) [periplasm] => 2-Acyl-sn-glycero-3-phosphoglycerol (n-C16:1) [cytosol]

13. 2-Acyl-sn-glycero-3-phosphoglycerol (n-C18:0) transporter via facilitated diffusion (periplasm)
   2-Acyl-sn-glycero-3-phosphoglycerol (n-C18:0) [periplasm] => 2-Acyl-sn-glycero-3-phosphoglycerol (n-C18:0) [cytosol]

14. 2-Acyl-sn-glycero-3-phosphoglycerol (n-C18:1) transporter via facilitated diffusion (periplasm)
   2-Acyl-sn-glycero-3-phosphoglycerol (n-C18:1) [periplasm] => 2-Acyl-sn-glycero-3-phosphoglycerol (n-C18:1) [cytosol]

15. 3,4DHBZ1t LPAREN pp RPAREN
   H+ [periplasm] + 3,4-Dihydroxybenzoate [periplasm] <=> H+ [cytosol] + 3,4-Dihydroxybenzoate [cytosol]
   Genes: WP_067737806.1

16. 4-hydroxybenzoaldehyde transport in via proton symport  (periplasm)
   H+ [periplasm] + 4-Hydroxybenzaldehyde [periplasm] => H+ [cytosol] + 4-Hydroxybenzaldehyde [cytosol]

17. 4 hydroxyphenylacetate transport in via proton symport periplasm
   H+ [periplasm] + 4-Hydroxyphenylacetate [periplasm] => H+ [cytosol] + 4-Hydroxyphenylacetate [cytosol]
   Genes: WP_067733866.1

18. Acetate reversible transport via proton symport (periplasm)
   Acetate [periplasm] + H+ [periplasm] <=> Acetate [cytosol] + H+ [cytosol]
   Genes: WP_067735209.1

19. Adenine transport via proton symport (reversible) (periplasm)
   Adenine [periplasm] + H+ [periplasm] <=> Adenine [cytosol] + H+ [cytosol]
   Genes: WP_067735696.1

20. Adenosine transport in via proton symport (periplasm)
   Adenosine [periplasm] + H+ [periplasm] <=> Adenosine [cytosol] + H+ [cytosol]

21. 2-oxoglutarate reversible transport via symport (periplasm)
   2-Oxoglutarate [periplasm] + H+ [periplasm] <=> 2-Oxoglutarate [cytosol] + H+ [cytosol]
   Genes: WP_067733863.1 or WP_067734321.1

22. D-alanyl-D-alanine (DalaDala) transport via ABC system (periplasm)
   ATP [cytosol] + H2O [cytosol] + D-Alanyl-D-alanine [periplasm] => ADP [cytosol] + D-Alanyl-D-alanine [cytosol] + H+ [cytosol] + Phosphate [cytosol]

23. Arginine/agmatine antiport (periplasm)
   Agmatine [cytosol] + L-Arginine [periplasm] <=> L-Arginine [cytosol] + Agmatine [periplasm]
   Genes: WP_084384682.1

24. Arginine/ornithine antiporter (periplasm)
   Ornithine [cytosol] + L-Arginine [periplasm] <=> L-Arginine [cytosol] + Ornithine [periplasm]

25. Putrescine/ornithine antiporter (periplasm)
   Ornithine [cytosol] + Putrescine [periplasm] <=> Putrescine [cytosol] + Ornithine [periplasm]
   Genes: WP_084384682.1

26. Arsenite transporter via sodium antiport (periplasm)
   Arsenite [cytosol] + Sodium [periplasm] => Sodium [cytosol] + Arsenite [periplasm]
   Genes: WP_067734508.1

27. Arsenite efflux via ATP hydrolysis (periplasm), EC 3.6.3.16
   Arsenite [cytosol] + ATP [cytosol] + H2O [cytosol] => ADP [cytosol] + H+ [cytosol] + Phosphate [cytosol] + Arsenite [periplasm]
   Genes: WP_067738248.1

28. Aspartate transport via proton symport (2 H) (periplasm)
   L-Aspartate [periplasm] + 2 H+ [periplasm] => L-Aspartate [cytosol] + 2 H+ [cytosol]
   Genes: WP_067735209.1

29. L-aspartate transport in via proton symport (periplasm)
   L-Aspartate [periplasm] + H+ [periplasm] => L-Aspartate [cytosol] + H+ [cytosol]
   Genes: WP_067732453.1

30. Butanol transport via proton symport (periplasm)
   H+ [periplasm] + Butanol [periplasm] <=> H+ [cytosol] + Butanol [cytosol]

31. Benzoate transport in via proton symport (periplasm)
   H+ [periplasm] + Benzoate [periplasm] => H+ [cytosol] + Benzoate [cytosol]
   Genes: WP_067735209.1 or WP_067737806.1

32. Calcium transport via ABC system (periplasm), EC 3.6.3.8
   ATP [cytosol] + H2O [cytosol] + Calcium [periplasm] => ADP [cytosol] + Calcium [cytosol] + H+ [cytosol] + Phosphate [cytosol]
   Genes: WP_013833415.1

33. CO2 transporter via diffusion (periplasm)
   CO2 [periplasm] <=> CO2 [cytosol]
   Genes: none (spontaneous)

34. L-carnitine outward transport (H+ antiport)
   L-Carnitine [periplasm] + H+ [periplasm] <=> L-Carnitine [cytosol] + H+ [cytosol]
   Genes: WP_067731840.1

35. Cytidine transport in via proton symport (periplasm)
   Cytidine [periplasm] + H+ [periplasm] <=> Cytidine [cytosol] + H+ [cytosol]

36. D-alanine transport in via proton symport (periplasm)
   D-Alanine [periplasm] + H+ [periplasm] => D-Alanine [cytosol] + H+ [cytosol]

37. Deoxyguanosine transport in via proton symport (periplasm)
   Deoxyguanosine [periplasm] + H+ [periplasm] => Deoxyguanosine [cytosol] + H+ [cytosol]

38. Ethanol reversible transport via diffusion (periplasm)
   Ethanol [periplasm] <=> Ethanol [cytosol]
   Genes: none (spontaneous)

39. Fatty-acid--CoA ligase (isobutanoate transport via vectoral Co-A coupling)
   ATP [cytosol] + Coenzyme A [cytosol] + H+ [periplasm] + Isobutyrate [periplasm] => AMP [cytosol] + H+ [cytosol] + Diphosphate [cytosol] + Isobutyryl-CoA [cytosol]
   Genes: WP_067739216.1

40. Fatty-acid--CoA ligase (butanoate transport via vectoral Co-A coupling)
   ATP [cytosol] + Coenzyme A [cytosol] + Butyrate (n-C4:0) [periplasm] + H+ [periplasm] => AMP [cytosol] + Butanoyl-CoA [cytosol] + H+ [cytosol] + Diphosphate [cytosol]
   Genes: WP_067739216.1

41. Fatty-acid--CoA ligase (isovalerate transport via vectoral Co-A coupling)
   ATP [cytosol] + Coenzyme A [cytosol] + H+ [periplasm] + 3-Methylbutanoic acid [periplasm] => AMP [cytosol] + H+ [cytosol] + Diphosphate [cytosol] + Isovaleryl-CoA [cytosol]
   Genes: WP_067739216.1

42. Iron (II) transport via ABC system (GTP) (periplasm)
   GTP [cytosol] + H2O [cytosol] + Fe2+ [periplasm] => Fe2+ [cytosol] + GDP [cytosol] + H+ [cytosol] + Phosphate [cytosol]
   Genes: WP_067731890.1

43. Iron (III) transport via ABC system (GTP) (periplasm)
   GTP [cytosol] + H2O [cytosol] + Fe3+ [periplasm] => Fe3+ [cytosol] + GDP [cytosol] + H+ [cytosol] + Phosphate [cytosol]
   Genes: WP_067731890.1

44. Enterochelin transport2 via ABC system periplasm
   ATP [cytosol] + Enterochelin [cytosol] + H2O [cytosol] => ADP [cytosol] + H+ [cytosol] + Phosphate [cytosol] + Enterochelin [periplasm]
   Genes: WP_067733499.1

45. Formamide transport
   Formamide [cytosol] <=> Formamide [periplasm]

46. Fumarate transport via proton symport (2 H) (periplasm)
   Fumarate [periplasm] + 2 H+ [periplasm] => Fumarate [cytosol] + 2 H+ [cytosol]
   Genes: WP_067735209.1

47. Sn-glycerol-3-phosphoethanolamine transport via ABC system (periplasm)
   ATP [cytosol] + H2O [cytosol] + Sn-Glycero-3-phosphoethanolamine [periplasm] => ADP [cytosol] + Sn-Glycero-3-phosphoethanolamine [cytosol] + H+ [cytosol] + Phosphate [cytosol]

48. Sn-glycerol-3-phosphoglycerol transport via ABC system (periplasm)
   ATP [cytosol] + H2O [cytosol] + Glycerophosphoglycerol [periplasm] => ADP [cytosol] + Glycerophosphoglycerol [cytosol] + H+ [cytosol] + Phosphate [cytosol]

49. D-galacturonate transport via proton symport, reversible (periplasm)
   D-Galacturonate [periplasm] + H+ [periplasm] <=> D-Galacturonate [cytosol] + H+ [cytosol]
   Genes: WP_067734594.1

50. D-glucose transport in via proton symport (periplasm)
   D-Glucose [periplasm] + H+ [periplasm] => D-Glucose [cytosol] + H+ [cytosol]
   Genes: WP_067732559.1

51. D-glucuronate transport via proton symport, reversible (periplasm)
   D-Glucuronate [periplasm] + H+ [periplasm] <=> D-Glucuronate [cytosol] + H+ [cytosol]
   Genes: WP_067734594.1

52. L-glutamate transport via proton symport, reversible (periplasm)
   L-Glutamate [periplasm] + H+ [periplasm] <=> L-Glutamate [cytosol] + H+ [cytosol]
   Genes: WP_067732453.1

53. Sn-Glycerol 3-phosphate transport via ABC system (periplasm), EC 3.6.3.20
   ATP [cytosol] + H2O [cytosol] + Glycerol 3-phosphate [periplasm] => ADP [cytosol] + Glycerol 3-phosphate [cytosol] + H+ [cytosol] + Phosphate [cytosol]

54. Glycerol transport via channel (periplasm)
   Glycerol [cytosol] <=> Glycerol [periplasm]
   Genes: none (spontaneous)

55. H2O transport via diffusion (periplasm)
   H2O [periplasm] <=> H2O [cytosol]
   Genes: WP_067731875.1 (can also be spontaneous)

56. H2s transport (periplasm)
   Hydrogen sulfide [cytosol] => Hydrogen sulfide [periplasm]
   Genes: none (spontaneous)

57. Hydrogen transport diffusion (periplasm)
   H2 [periplasm] <=> H2 [cytosol]
   Genes: none (spontaneous)

58. L-alanyl-D-glutamate transport in via proton symport (periplasm)
   L-alanine-D-glutamate [periplasm] + H+ [periplasm] => L-alanine-D-glutamate [cytosol] + H+ [cytosol]
   Genes: WP_067733541.1 or WP_067736389.1

59. L-alanyl-L-glutamate transport in via proton symport (periplasm)
   L-alanine-L-glutamate [periplasm] + H+ [periplasm] => L-alanine-L-glutamate [cytosol] + H+ [cytosol]
   Genes: WP_067733541.1 or WP_067736389.1

60. Lactose transport via proton aniport (periplasm)
   Lactose [cytosol] + H+ [periplasm] => H+ [cytosol] + Lactose [periplasm]
   Genes: WP_067733262.1

61. D-Malate transport via proton symport (2 H) (periplasm)
   2 H+ [periplasm] + D-Malate [periplasm] => 2 H+ [cytosol] + D-Malate [cytosol]
   Genes: WP_067735209.1

62. Malate transport via proton symport (2 H) (periplasm)
   2 H+ [periplasm] + L-Malate [periplasm] => 2 H+ [cytosol] + L-Malate [cytosol]
   Genes: WP_067735209.1

63. Methanol reversible transport via diffusion (periplasm)
   Methanol [periplasm] <=> Methanol [cytosol]
   Genes: none (spontaneous)

64. Manganese (Mn+2) transport in via proton symport (periplasm)
   H+ [periplasm] + Mn2+ [periplasm] => H+ [cytosol] + Mn2+ [cytosol]

65. Nitrate transport via ABC system (periplasm), EC 3.6.3.26
   ATP [cytosol] + H2O [cytosol] + Nitrate [periplasm] => ADP [cytosol] + H+ [cytosol] + Nitrate [cytosol] + Phosphate [cytosol]
   Genes: WP_067732359.1 and WP_084384680.1

66. Oxaloacetate transport via proton symport 2 H  periplasm
   2 H+ [periplasm] + Oxaloacetate [periplasm] => 2 H+ [cytosol] + Oxaloacetate [cytosol]
   Genes: WP_067734079.1 or WP_067735209.1

67. Orotate transport via proton symport (2 H) (periplasm)
   2 H+ [periplasm] + Orotate [periplasm] => 2 H+ [cytosol] + Orotate [cytosol]
   Genes: WP_067735209.1

68. Oxalate:Formate antiporter (periplasm)
   Formate [cytosol] + Oxalate [periplasm] <=> Oxalate [cytosol] + Formate [periplasm]

69. Phosphatidate transport via ABC system (n-C12:0, periplasm)
   ATP [cytosol] + H2O [cytosol] + 1,2-didodecanoyl-sn-glycerol 3-phosphate [cytosol] => ADP [cytosol] + H+ [cytosol] + Phosphate [cytosol] + 1,2-didodecanoyl-sn-glycerol 3-phosphate [periplasm]
   Genes: WP_067736776.1

70. Phosphatidate transport via ABC system (n-C14:0, periplasm)
   ATP [cytosol] + H2O [cytosol] + 1,2-ditetradecanoyl-sn-glycerol 3-phosphate [cytosol] => ADP [cytosol] + H+ [cytosol] + Phosphate [cytosol] + 1,2-ditetradecanoyl-sn-glycerol 3-phosphate [periplasm]
   Genes: WP_067736776.1

71. Phosphatidate transport via ABC system (n-C14:1, periplasm)
   ATP [cytosol] + H2O [cytosol] + 1,2-ditetradec-7-enoyl-sn-glycerol 3-phosphate [cytosol] => ADP [cytosol] + H+ [cytosol] + Phosphate [cytosol] + 1,2-ditetradec-7-enoyl-sn-glycerol 3-phosphate [periplasm]
   Genes: WP_067736776.1

72. Phosphatidate transport via ABC system (n-C16:0, periplasm)
   ATP [cytosol] + H2O [cytosol] + 1,2-dihexadecanoyl-sn-glycerol 3-phosphate [cytosol] => ADP [cytosol] + H+ [cytosol] + Phosphate [cytosol] + 1,2-dihexadecanoyl-sn-glycerol 3-phosphate [periplasm]
   Genes: WP_067736776.1

73. Phosphatidate transport via ABC system (n-C16:1, periplasm)
   ATP [cytosol] + H2O [cytosol] + 1,2-dihexadec-9-enoyl-sn-glycerol 3-phosphate [cytosol] => ADP [cytosol] + H+ [cytosol] + Phosphate [cytosol] + 1,2-dihexadec-9-enoyl-sn-glycerol 3-phosphate [periplasm]
   Genes: WP_067736776.1

74. Phosphatidate transport via ABC system (n-C18:0, periplasm)
   ATP [cytosol] + H2O [cytosol] + 1,2-dioctadecanoyl-sn-glycerol 3-phosphate [cytosol] => ADP [cytosol] + H+ [cytosol] + Phosphate [cytosol] + 1,2-dioctadecanoyl-sn-glycerol 3-phosphate [periplasm]
   Genes: WP_067736776.1

75. Phosphatidate transport via ABC system (n-C18:1, periplasm)
   ATP [cytosol] + H2O [cytosol] + 1,2-dioctadec-11-enoyl-sn-glycerol 3-phosphate [cytosol] => ADP [cytosol] + H+ [cytosol] + Phosphate [cytosol] + 1,2-dioctadec-11-enoyl-sn-glycerol 3-phosphate [periplasm]
   Genes: WP_067736776.1

76. Phosphatidylethanolamine transport via ABC system (n-C12:0, periplasm)
   ATP [cytosol] + H2O [cytosol] + Phosphatidylethanolamine (didodecanoyl, n-C12:0) [cytosol] => ADP [cytosol] + H+ [cytosol] + Phosphate [cytosol] + Phosphatidylethanolamine (didodecanoyl, n-C12:0) [periplasm]
   Genes: WP_067736776.1

77. Phosphatidylethanolamine transport via ABC system (n-C14:0, periplasm)
   ATP [cytosol] + H2O [cytosol] + Phosphatidylethanolamine (ditetradecanoyl, n-C14:0) [cytosol] => ADP [cytosol] + H+ [cytosol] + Phosphate [cytosol] + Phosphatidylethanolamine (ditetradecanoyl, n-C14:0) [periplasm]
   Genes: WP_067736776.1

78. Phosphatidylethanolamine transport via ABC system (n-C14:1, periplasm)
   ATP [cytosol] + H2O [cytosol] + Phosphatidylethanolamine (ditetradec-7-enoyl, n-C14:1) [cytosol] => ADP [cytosol] + H+ [cytosol] + Phosphate [cytosol] + Phosphatidylethanolamine (ditetradec-7-enoyl, n-C14:1) [periplasm]
   Genes: WP_067736776.1

79. Phosphatidylethanolamine transport via ABC system (n-C16:0, periplasm)
   ATP [cytosol] + H2O [cytosol] + Phosphatidylethanolamine (dihexadecanoyl, n-C16:0) [cytosol] => ADP [cytosol] + H+ [cytosol] + Phosphate [cytosol] + Phosphatidylethanolamine (dihexadecanoyl, n-C16:0) [periplasm]
   Genes: WP_067736776.1

80. Phosphatidylethanolamine transport via ABC system (n-C16:1, periplasm)
   ATP [cytosol] + H2O [cytosol] + Phosphatidylethanolamine (dihexadec-9enoyl, n-C16:1) [cytosol] => ADP [cytosol] + H+ [cytosol] + Phosphate [cytosol] + Phosphatidylethanolamine (dihexadec-9enoyl, n-C16:1) [periplasm]
   Genes: WP_067736776.1

81. Phosphatidylethanolamine transport via ABC system (n-C18:0, periplasm)
   ATP [cytosol] + H2O [cytosol] + Phosphatidylethanolamine (dioctadecanoyl, n-C18:0) [cytosol] => ADP [cytosol] + H+ [cytosol] + Phosphate [cytosol] + Phosphatidylethanolamine (dioctadecanoyl, n-C18:0) [periplasm]
   Genes: WP_067736776.1

82. Phosphatidylethanolamine transport via ABC system (n-C18:1, periplasm)
   ATP [cytosol] + H2O [cytosol] + Phosphatidylethanolamine (dioctadec-11-enoyl, n-C18:1) [cytosol] => ADP [cytosol] + H+ [cytosol] + Phosphate [cytosol] + Phosphatidylethanolamine (dioctadec-11-enoyl, n-C18:1) [periplasm]
   Genes: WP_067736776.1

83. Phosphatidylglycerol transport via ABC system (n-C12:0, periplasm)
   ATP [cytosol] + H2O [cytosol] + Phosphatidylglycerol (didodecanoyl, n-C12:0) [cytosol] => ADP [cytosol] + H+ [cytosol] + Phosphate [cytosol] + Phosphatidylglycerol (didodecanoyl, n-C12:0) [periplasm]
   Genes: WP_067736776.1

84. Phosphatidylglycerol transport via ABC system (n-C14:0, periplasm)
   ATP [cytosol] + H2O [cytosol] + Phosphatidylglycerol (ditetradecanoyl, n-C14:0) [cytosol] => ADP [cytosol] + H+ [cytosol] + Phosphate [cytosol] + Phosphatidylglycerol (ditetradecanoyl, n-C14:0) [periplasm]
   Genes: WP_067736776.1

85. Phosphatidylglycerol transport via ABC system (n-C14:1, periplasm)
   ATP [cytosol] + H2O [cytosol] + Phosphatidylglycerol (ditetradec-7-enoyl, n-C14:1) [cytosol] => ADP [cytosol] + H+ [cytosol] + Phosphate [cytosol] + Phosphatidylglycerol (ditetradec-7-enoyl, n-C14:1) [periplasm]
   Genes: WP_067736776.1

86. Phosphatidylglycerol transport via ABC system (n-C16:0, periplasm)
   ATP [cytosol] + H2O [cytosol] + Phosphatidylglycerol (dihexadecanoyl, n-C16:0) [cytosol] => ADP [cytosol] + H+ [cytosol] + Phosphate [cytosol] + Phosphatidylglycerol (dihexadecanoyl, n-C16:0) [periplasm]
   Genes: WP_067736776.1

87. Phosphatidylglycerol transport via ABC system (n-C16:1, periplasm)
   ATP [cytosol] + H2O [cytosol] + Phosphatidylglycerol (dihexadec-9-enoyl, n-C16:1) [cytosol] => ADP [cytosol] + H+ [cytosol] + Phosphate [cytosol] + Phosphatidylglycerol (dihexadec-9-enoyl, n-C16:1) [periplasm]
   Genes: WP_067736776.1

88. Phosphatidylglycerol transport via ABC system (n-C18:0, periplasm)
   ATP [cytosol] + H2O [cytosol] + Phosphatidylglycerol (dioctadecanoyl, n-C18:0) [cytosol] => ADP [cytosol] + H+ [cytosol] + Phosphate [cytosol] + Phosphatidylglycerol (dioctadecanoyl, n-C18:0) [periplasm]
   Genes: WP_067736776.1

89. Phosphatidylglycerol transport via ABC system (n-C18:1, periplasm)
   ATP [cytosol] + H2O [cytosol] + Phosphatidylglycerol (dioctadec-11-enoyl, n-C18:1) [cytosol] => ADP [cytosol] + H+ [cytosol] + Phosphate [cytosol] + Phosphatidylglycerol (dioctadec-11-enoyl, n-C18:1) [periplasm]
   Genes: WP_067736776.1

90. Phosphatidylglycerophosphate transport via ABC system (n-C12:0, periplasm)
   ATP [cytosol] + H2O [cytosol] + Phosphatidylglycerophosphate (didodecanoyl, n-C12:0) [cytosol] => ADP [cytosol] + H+ [cytosol] + Phosphate [cytosol] + Phosphatidylglycerophosphate (didodecanoyl, n-C12:0) [periplasm]
   Genes: WP_067736776.1

91. Phosphatidylglycerophosphate transport via ABC system (n-C14:0, periplasm)
   ATP [cytosol] + H2O [cytosol] + Phosphatidylglycerophosphate (ditetradecanoyl, n-C14:0) [cytosol] => ADP [cytosol] + H+ [cytosol] + Phosphate [cytosol] + Phosphatidylglycerophosphate (ditetradecanoyl, n-C14:0) [periplasm]
   Genes: WP_067736776.1

92. Phosphatidylglycerophosphate transport via ABC system (n-C14:1, periplasm)
   ATP [cytosol] + H2O [cytosol] + Phosphatidylglycerophosphate (ditetradec-7-enoyl, n-C14:1) [cytosol] => ADP [cytosol] + H+ [cytosol] + Phosphate [cytosol] + Phosphatidylglycerophosphate (ditetradec-7-enoyl, n-C14:1) [periplasm]
   Genes: WP_067736776.1

93. Phosphatidylglycerophosphate transport via ABC system (n-C16:0, periplasm)
   ATP [cytosol] + H2O [cytosol] + Phosphatidylglycerophosphate (dihexadecanoyl, n-C16:0) [cytosol] => ADP [cytosol] + H+ [cytosol] + Phosphate [cytosol] + Phosphatidylglycerophosphate (dihexadecanoyl, n-C16:0) [periplasm]
   Genes: WP_067736776.1

94. Phosphatidylglycerophosphate transport via ABC system (n-C16:1, periplasm)
   ATP [cytosol] + H2O [cytosol] + Phosphatidylglycerophosphate (dihexadec-9-enoyl, n-C16:1) [cytosol] => ADP [cytosol] + H+ [cytosol] + Phosphate [cytosol] + Phosphatidylglycerophosphate (dihexadec-9-enoyl, n-C16:1) [periplasm]
   Genes: WP_067736776.1

95. Phosphatidylglycerophosphate transport via ABC system (n-C18:0, periplasm)
   ATP [cytosol] + H2O [cytosol] + Phosphatidylglycerophosphate (dioctadecanoyl, n-C18:0) [cytosol] => ADP [cytosol] + H+ [cytosol] + Phosphate [cytosol] + Phosphatidylglycerophosphate (dioctadecanoyl, n-C18:0) [periplasm]
   Genes: WP_067736776.1

96. Phosphatidylglycerophosphate transport via ABC system (n-C18:1, periplasm)
   ATP [cytosol] + H2O [cytosol] + Phosphatidylglycerophosphate (dioctadec-11-enoyl, n-C18:1) [cytosol] => ADP [cytosol] + H+ [cytosol] + Phosphate [cytosol] + Phosphatidylglycerophosphate (dioctadec-11-enoyl, n-C18:1) [periplasm]
   Genes: WP_067736776.1

97. Inorganic diphosphatase (one proton translocation) (periplasm), EC 3.6.1.1
   H2O [cytosol] + Diphosphate [cytosol] => 2 Phosphate [cytosol] + H+ [periplasm]
   Genes: WP_067733680.1

98. H+/Propionate symporter (periplasm)
   H+ [periplasm] + Propionate (n-C3:0) [periplasm] => H+ [cytosol] + Propionate (n-C3:0) [cytosol]

99. L-Prolinylglycine (Pro-Gly) transport via ABC system (periplasm)
   ATP [cytosol] + H2O [cytosol] + L-Prolinylglycine [periplasm] => ADP [cytosol] + H+ [cytosol] + Phosphate [cytosol] + L-Prolinylglycine [cytosol]

100. L-proline reversible transport via proton symport (periplasm)
   H+ [periplasm] + L-Proline [periplasm] <=> H+ [cytosol] + L-Proline [cytosol]
   Genes: WP_067731840.1

101. Putrescine transport in via proton symport
   H+ [periplasm] + Putrescine [periplasm] => H+ [cytosol] + Putrescine [cytosol]
   Genes: WP_084384682.1

102. P XYLtpp
   P-methyltoluene [periplasm] <=> P-methyltoluene [cytosol]

103. Salmochelin S4 transport via ABC system periplasm
   ATP [cytosol] + H2O [cytosol] + Salmochelin-S4 [cytosol] => ADP [cytosol] + H+ [cytosol] + Phosphate [cytosol] + Salmochelin-S4 [periplasm]
   Genes: WP_067733499.1

104. Succinate transport via proton symport (2 H) (periplasm)
   2 H+ [periplasm] + Succinate [periplasm] => 2 H+ [cytosol] + Succinate [cytosol]
   Genes: WP_067735209.1

105. Taurine transport via ABC system (periplasm), EC 3.6.3.36
   ATP [cytosol] + H2O [cytosol] + Taurine [periplasm] => ADP [cytosol] + H+ [cytosol] + Phosphate [cytosol] + Taurine [cytosol]

106. Thymidine transport in via proton symport (periplasm)
   H+ [periplasm] + Thymidine [periplasm] <=> H+ [cytosol] + Thymidine [cytosol]

107. UHBZ1t LPAREN pp RPAREN
   H+ [periplasm] + 4-Hydroxybenzoate [periplasm] <=> 4-Hydroxybenzoate [cytosol] + H+ [cytosol]
   Genes: WP_067737806.1

108. Uridine transport in via proton symport (periplasm)
   H+ [periplasm] + Uridine [periplasm] <=> H+ [cytosol] + Uridine [cytosol]

109. Vanillateproton symport transport
   H+ [periplasm] + Vanillate [periplasm] <=> H+ [cytosol] + Vanillate [cytosol]
   Genes: WP_067737806.1

110. Vanillinproton symport transport
   H+ [periplasm] + Vanillin [periplasm] <=> H+ [cytosol] + Vanillin [cytosol]
   Genes: WP_067737806.1

111. L-arabinose transport via proton symport (periplasm)
   L-Arabinose [periplasm] + H+ [periplasm] <=> L-Arabinose [cytosol] + H+ [cytosol]

112. L-arabinose transport via proton antiport (periplasm)
   L-Arabinose [cytosol] + H+ [periplasm] => H+ [cytosol] + L-Arabinose [periplasm]
   Genes: WP_067733262.1

113. Arsenate reversible transport via symport (periplasm)
   H+ [periplasm] + Arsenate [periplasm] <=> Arsenate [cytosol] + H+ [cytosol]
   Genes: WP_067732458.1

114. Arsenate transporter via sodium antiport (periplasm)
   Arsenate [cytosol] + Sodium [periplasm] => Sodium [cytosol] + Arsenate [periplasm]
   Genes: WP_067734508.1

115. D-carnitine outward transport (H+ antiport)
   D-Carnitine [periplasm] + H+ [periplasm] <=> D-Carnitine [cytosol] + H+ [cytosol]
   Genes: WP_067731840.1

116. L-carnitine/D-carnitine antiporter (periplasm)
   D-Carnitine [cytosol] + L-Carnitine [periplasm] => L-Carnitine [cytosol] + D-Carnitine [periplasm]

117. D-arabinose transport via proton symport (periplasm)
   H+ [periplasm] + D Arabinose [periplasm] => H+ [cytosol] + D Arabinose [cytosol]
   Genes: WP_067736346.1

118. D-arabinose transport via proton antiport (periplasm)
   H+ [periplasm] + D Arabinose [cytosol] => H+ [cytosol] + D Arabinose [periplasm]
   Genes: WP_067732561.1 or WP_067733262.1

119. Indole transport via proton symport, irreversible (periplasm)
   H+ [cytosol] + Indole [cytosol] => H+ [periplasm] + Indole [periplasm]
   Genes: WP_067733430.1 or (WP_067733083.1 and WP_067733084.1) or (WP_067732183.1 and WP_067733083.1 and WP_067733084.1)

120. Indole transport via proton symport, reversible (periplasm)
   H+ [periplasm] + Indole [periplasm] <=> H+ [cytosol] + Indole [cytosol]

121. L-threonine efflux transport via proton antiport (periplasm)
   L-Threonine [cytosol] + H+ [periplasm] => H+ [cytosol] + L-Threonine [periplasm]
   Genes: WP_067734079.1

122. L-threonine reversible transport via proton symport (periplasm)
   H+ [periplasm] + L-Threonine [periplasm] <=> H+ [cytosol] + L-Threonine [cytosol]

Genes: WP_067737806.1, WP_067733866.1, WP_067735209.1, WP_067735696.1, WP_067733863.1, WP_067734321.1, WP_067733262.1, WP_084384682.1, WP_067734508.1, WP_067738248.1, WP_067732458.1, WP_067732453.1, WP_013833415.1, WP_067731840.1, WP_067736346.1, WP_067732561.1, WP_067739216.1, WP_067731890.1, WP_067733499.1, WP_067734594.1, WP_067732559.1, WP_067731875.1, WP_067733430.1, WP_067733083.1, WP_067733084.1, WP_067732183.1, WP_067733541.1, WP_067736389.1, WP_067732359.1, WP_084384680.1, WP_067734079.1, WP_067736776.1, WP_067733680.1

Subsystem: Transport, Inner Membrane